Gut microbiome atlas model msp_1249: Reactions with no subsystem (part 3 of 3)
Organism: unclassified Prevotella (metagenomic species pangenome msp_1249)
480 reactions.

- NADPH + H+ + 3-Oxooctadecanoyl-[acyl-carrier protein] => NADP + R-3-Hydroxyoctadecanoyl-acyl-carrierprotein- in the cytosol. 3-oxoacyl-[acyl-carrier-protein] reductase (n-C18:0) (EC 1.1.1.100), no gene assigned.
- NADPH + H+ + 3-oxo-cis-vacc-11-enoyl-[acyl-carrier protein] => NADP + (R)-3-hydroxy-cis-vacc-11-enoyl-[acyl-carrier protein] in the cytosol. 3-oxoacyl-[acyl-carrier-protein] reductase (n-C18:1) (EC 1.1.1.100), no gene assigned.
- NADPH + H+ + Acetoacetyl-ACP => NADP + (R)-3-Hydroxyacyl-[acyl-carrier protein] in the cytosol. 3-oxoacyl-[acyl-carrier-protein] reductase (n-C4:0) (EC 1.1.1.100), no gene assigned.
- H2O + Arbutin-6P => D-glucose-6-phosphate + Quinol in the cytosol. Arbutin 6-phosphate glucohydrolase (EC 3.2.1.86), no gene assigned.
- ATP + 1,2-Diacyl-sn-glycerol didodecanoyl => ADP + 1,2-didodecanoyl-sn-glycerol 3-phosphate in the cytosol. diacylglycerol kinase (n-C12:0) (EC 2.7.1.107), no gene assigned.
- ATP + 1,2-Diacyl-sn-glycerol ditetradecanoyl => ADP + 1,2-ditetradecanoyl-sn-glycerol 3-phosphate in the cytosol. diacylglycerol kinase (n-C14:0) (EC 2.7.1.107), no gene assigned.
- ATP + 1,2-Diacyl-sn-glycerol ditetradec-7-enoyl => ADP + 1,2-ditetradec-7-enoyl-sn-glycerol 3-phosphate in the cytosol. diacylglycerol kinase (n-C14:1) (EC 2.7.1.107), no gene assigned.
- ATP + 1,2-Diacyl-sn-glycerol dihexadecanoyl => ADP + 1,2-dihexadecanoyl-sn-glycerol 3-phosphate in the cytosol. diacylglycerol kinase (n-C16:0) (EC 2.7.1.107), no gene assigned.
- ATP + 1,2-Diacyl-sn-glycerol dihexadec-9-enoyl => ADP + 1,2-dihexadec-9-enoyl-sn-glycerol 3-phosphate in the cytosol. diacylglycerol kinase (n-C16:1) (EC 2.7.1.107), no gene assigned.
- ATP + 1,2-Diacyl-sn-glycerol dioctadecanoyl => ADP + 1,2-dioctadecanoyl-sn-glycerol 3-phosphate in the cytosol. diacylglycerol kinase (n-C18:0) (EC 2.7.1.107), no gene assigned.
- ATP + 1,2-Diacyl-sn-glycerol dioctadec-11-enoyl => ADP + 1,2-dioctadec-11-enoyl-sn-glycerol 3-phosphate in the cytosol. diacylglycerol kinase (n-C18:1) (EC 2.7.1.107), no gene assigned.
- NADH + H+ + trans-3-cis-5-dodecenoyl-[acyl-carrier protein] => NAD + cis-dodec-5-enoyl-[acyl-carrier protein] in the cytosol. enoyl-[acyl-carrier-protein] reductase (NADH) (n-C12:1) (EC 1.3.1.9), no gene assigned.
- NADPH + H+ + trans-3-cis-5-dodecenoyl-[acyl-carrier protein] => NADP + cis-dodec-5-enoyl-[acyl-carrier protein] in the cytosol. enoyl-[acyl-carrier-protein] reductase (NADPH) (n-C12:1) (EC 1.3.1.10), no gene assigned.
- NADH + H+ + trans-3-cis-7-myristoleoyl-[acyl-carrier protein] => NAD + Tetradecenoyl-ACP in the cytosol. enoyl-[acyl-carrier-protein] reductase (NADH) (n-C14:1) (EC 1.3.1.9), no gene assigned.
- H2O + Tetradecenoyl-ACP => H+ + ACP + tetradecenoate in the cytosol. fatty-acyl-ACP hydrolase (EC 3.1.2.14), no gene assigned.
- NADPH + H+ + trans-3-cis-7-myristoleoyl-[acyl-carrier protein] => NADP + Tetradecenoyl-ACP in the cytosol. enoyl-[acyl-carrier-protein] reductase (NADPH) (n-C14:1) (EC 1.3.1.10), no gene assigned.
- NADH + H+ + trans-3-cis-9-palmitoleoyl-[acyl-carrier protein] => NAD + Hexadecenoyl-ACP in the cytosol. enoyl-[acyl-carrier-protein] reductase (NADH) (n-C16:1) (EC 1.3.1.9), no gene assigned.
- H2O + Hexadecenoyl-ACP => H+ + ACP + hexadecenoate in the cytosol. fatty-acyl-ACP hydrolase (EC 3.1.2.14), no gene assigned.
- NADPH + H+ + trans-3-cis-9-palmitoleoyl-[acyl-carrier protein] => NADP + Hexadecenoyl-ACP in the cytosol. enoyl-[acyl-carrier-protein] reductase (NADPH) (n-C16:1) (EC 1.3.1.10), no gene assigned.
- NADH + H+ + trans-octadec-2-enoyl-[acyl-carrier protein] => NAD + Octadecanoyl-ACP in the cytosol. enoyl-[acyl-carrier-protein] reductase (NADH) (n-C18:0) (EC 1.3.1.9), no gene assigned.
- NADPH + H+ + trans-octadec-2-enoyl-[acyl-carrier protein] => NADP + Octadecanoyl-ACP in the cytosol. enoyl-[acyl-carrier-protein] reductase (NADPH) (n-C18:0) (EC 1.3.1.10), no gene assigned.
- NADH + H+ + trans-3-cis-11-vacceoyl-[acyl-carrier protein] => NAD + Octadecenoyl-ACP in the cytosol. enoyl-[acyl-carrier-protein] reductase (NADH) (n-C18:1) (EC 1.3.1.9), no gene assigned.
- H2O + Octadecenoyl-ACP => H+ + ACP + octadecenoate in the cytosol. fatty-acyl-ACP hydrolase (EC 3.1.2.14), no gene assigned.
- NADPH + H+ + trans-3-cis-11-vacceoyl-[acyl-carrier protein] => NADP + Octadecenoyl-ACP in the cytosol. enoyl-[acyl-carrier-protein] reductase (NADPH) (n-C18:1) (EC 1.3.1.10), no gene assigned.
- H2O + (2E)-Octadecenoyl-CoA => (S)-3-Hydroxyoctadecanoyl-CoA in the cytosol. 3-hydroxyacyl-CoA dehydratase (3-hydroxyoctadecanoyl-CoA) (EC 4.2.1.17), no gene assigned.
- ATP + CoA + H+ + Decanoate => PPi + AMP + Decanoyl-CoA in the cytosol. fatty-acid-CoA ligase (decanoate transport via vectoral Co-A coupling) (EC 6.2.1.3), no gene assigned.
- ATP + CoA + H+ + Hexanoate => PPi + AMP + Hexanoyl-CoA in the cytosol. fatty-acid-CoA ligase (hexanoate transport via vectoral Co-A coupling) (EC 6.2.1.3), no gene assigned.
- ATP + CoA + H+ + octanoate => PPi + AMP + Octanoyl-CoA in the cytosol. fatty-acid-CoA ligase (octanoate transport via vectoral Co-A coupling) (EC 6.2.1.3), no gene assigned.
- H2O + Glycerophosphoserine => L-Serine + Glycerol-3-phosphate in the cytosol. Glycerophosphodiester phosphodiesterase (Glycerophosphoserine) (EC 3.1.4.46), no gene assigned.
- L-Serine + CDP-diacylglycerol => CMP + phosphatidylserine (Ecoli) in the cytosol. Phosphatidylserine syntase (Ecoli) (EC 2.7.8.8), no gene assigned.
- H+ + phosphatidylserine (Ecoli) => CO2 + Phosphatidylethanolamine (Ecoli) in the cytosol. Phosphatidylserine decarboxylase (Ecoli) (EC 4.1.1.65), no gene assigned.
- H2O + Glycerophosphoglycerol => Glycerol-3-phosphate + Glycerol in the cytosol. Glycerophosphodiester phosphodiesterase (Glycerophosphoglycerol) (EC 3.1.4.46), no gene assigned.
- ATP + L-Lysine + H+ + tRNA(Lys) => PPi + AMP + L-Lysine-tRNA (Lys) in the cytosol. Lysyl-tRNA synthetase (EC 6.1.1.6), no gene assigned.
- H2O + two disacharide linked murein units, pentapeptide crosslinked tetrapeptide (A2pm->D-ala) (middle of chain) <=> Ala-Ala + two disacharide linked murein units, tripeptide crosslinked tetrapeptide (A2pm->D-ala) (middle of chain) in the cytosol. murein L,D-carboxypeptidase (murein5px4p) (periplasm) (EC 3.4.17.13), no gene assigned.
- H2O + two linked disacharide pentapeptide murein units (uncrosslinked, middle of chain) <=> Ala-Ala + two linked disacharide pentapeptide and tripeptide murein units (uncrosslinked, middle of chain) in the cytosol. murein L,D-carboxypeptidase (murein5p5p) (periplasm) (EC 3.4.17.13), no gene assigned.
- H2O + two disacharide linked murein units, pentapeptide corsslinked tripeptide (A2pm->A2pm) (middle of chain) <=> Ala-Ala + two disacharide linked murein units, tripeptide crosslinked tripeptide (A2pm->A2pm) (middle of chain) in the cytosol. murein L,D-carboxypeptidase (murein5px3p) (periplasm) (EC 3.4.17.13), no gene assigned.
- H2O + dIMP => Phosphate + H+ + Deoxyinosine in the cytosol. 5'-nucleotidase (dIMP) (EC 3.1.3.5), no gene assigned.
- H2O + GTP => H+ + Guanosine + Triphosphate in the cytosol. Nucleoside triphosphate tripolyhydrolase (EC 3.1.5.1), no gene assigned.
- H2O + Phosphatidylglycerophosphate didodecanoyl => Phosphate + H+ + Phosphatidylglycerol didodecanoyl in the cytosol. phosphatidylglycerol phosphate phosphatase (n-C14:0) (EC 3.1.3.27), no gene assigned.
- H2O + Phosphatidylglycerol didodecanoyl => H+ + ddca + 2-Acyl-sn-glycero-3-phosphoglycerol dodecanoyl in the cytosol. Phospholipase A1 (phosphatidylglycerol, n-C12:0) (periplasm) (EC 3.1.1.32), no gene assigned.
- H2O + Phosphatidylglycerol didodecanoyl => H+ + ddca + 1-Acyl-sn-glycero-3-phosphoglycerol dodecanoyl in the cytosol. Phospholipase A2 (phosphatidylglycerol, n-C12:0) (periplasm) (EC 3.1.1.4), no gene assigned.
- H2O + Phosphatidylglycerophosphate ditetradecanoyl => Phosphate + H+ + Phosphatidylglycerol ditetradecanoyl in the cytosol. phosphatidylglycerol phosphate phosphatase (n-C14:0) (EC 3.1.3.27), no gene assigned.
- H2O + Phosphatidylglycerol ditetradecanoyl => H+ + Myristic acid + 2-Acyl-sn-glycero-3-phosphoglycerol tetradecanoyl in the cytosol. Phospholipase A1 (phosphatidylglycerol, n-C14:0) (periplasm) (EC 3.1.1.32), no gene assigned.
- H2O + Phosphatidylglycerol ditetradecanoyl => H+ + Myristic acid + 1-Acyl-sn-glycero-3-phosphoglycerol tetradecanoyl in the cytosol. Phospholipase A2 (phosphatidylglycerol, n-C14:0) (periplasm) (EC 3.1.1.4), no gene assigned.
- H2O + Phosphatidylglycerophosphate ditetradec-7-enoyl => Phosphate + H+ + Phosphatidylglycerol ditetradec-7-enoyl in the cytosol. phosphatidylglycerol phosphate phosphatase (n-C14:1) (EC 3.1.3.27), no gene assigned.
- H2O + Phosphatidylglycerol ditetradec-7-enoyl => H+ + tetradecenoate + 2-Acyl-sn-glycero-3-phosphoglycerol tetradec-7-enoyl in the cytosol. Phospholipase A1 (phosphatidylglycerol, n-C14:1) (periplasm) (EC 3.1.1.32), no gene assigned.
- H2O + Phosphatidylglycerol ditetradec-7-enoyl => H+ + tetradecenoate + 1-Acyl-sn-glycero-3-phosphoglycerol tetradec-7-enoyl in the cytosol. Phospholipase A2 (phosphatidylglycerol, n-C14:1) (periplasm) (EC 3.1.1.4), no gene assigned.
- H2O + Phosphatidylglycerophosphate dihexadecanoyl => Phosphate + H+ + Phosphatidylglycerol dihexadecanoyl in the cytosol. phosphatidylglycerol phosphate phosphatase (n-C16:0) (EC 3.1.3.27), no gene assigned.
- H2O + Phosphatidylglycerol dihexadecanoyl => H+ + Palmitate + 2-Acyl-sn-glycero-3-phosphoglycerol hexadecanoyl in the cytosol. Phospholipase A1 (phosphatidylglycerol, n-C16:0) (periplasm) (EC 3.1.1.32), no gene assigned.
- H2O + Phosphatidylglycerol dihexadecanoyl => H+ + Palmitate + 1-Acyl-sn-glycero-3-phosphoglycerol hexadecanoyl in the cytosol. Phospholipase A2 (phosphatidylglycerol, n-C16:0) (periplasm) (EC 3.1.1.4), no gene assigned.
- H2O + Phosphatidylglycerophosphate dihexadec-9-enoyl => Phosphate + H+ + Phosphatidylglycerol dihexadec-9-enoyl in the cytosol. phosphatidylglycerol phosphate phosphatase (n-C16:1) (EC 3.1.3.27), no gene assigned.
- 2 S-Adenosyl-L-methionine + Phosphatidylglycerol dihexadec-9-enoyl => 2 S-Adenosyl-homocysteine + 2 H+ + cyclopropane phosphatidylglycerol dihexadec-9,10-cyclo-anoyl in the cytosol. cyclopropane fatty acid synthase (Phosphatidylglycerol, n-C16:0) (EC 2.1.1.79), no gene assigned.
- H2O + Phosphatidylglycerol dihexadec-9-enoyl => H+ + hexadecenoate + 2-Acyl-sn-glycero-3-phosphoglycerol hexadec-9-enoyl in the cytosol. Phospholipase A1 (phosphatidylglycerol, n-C16:1) (periplasm) (EC 3.1.1.32), no gene assigned.
- H2O + Phosphatidylglycerol dihexadec-9-enoyl => H+ + hexadecenoate + 1-Acyl-sn-glycero-3-phosphoglycerol hexadec-9-enoyl in the cytosol. Phospholipase A2 (phosphatidylglycerol, n-C16:1) (periplasm) (EC 3.1.1.4), no gene assigned.
- H2O + Phosphatidylglycerophosphate dioctadecanoyl => Phosphate + H+ + Phosphatidylglycerol dioctadecanoyl in the cytosol. phosphatidylglycerol phosphate phosphatase (n-C18:0) (EC 3.1.3.27), no gene assigned.
- H2O + Phosphatidylglycerol dioctadecanoyl => H+ + ocdca + 2-Acyl-sn-glycero-3-phosphoglycerol octadecanoyl in the cytosol. Phospholipase A1 (phosphatidylglycerol, n-C18:0) (periplasm) (EC 3.1.1.32), no gene assigned.
- H2O + Phosphatidylglycerol dioctadecanoyl => H+ + ocdca + 1-Acyl-sn-glycero-3-phosphoglycerol octadecanoyl in the cytosol. Phospholipase A2 (phosphatidylglycerol, n-C18:0) (periplasm) (EC 3.1.1.4), no gene assigned.
- H2O + Phosphatidylglycerophosphate dioctadec-11-enoyl => Phosphate + H+ + Phosphatidylglycerol dioctadec-11-enoyl in the cytosol. phosphatidylglycerol phosphate phosphatase (n-C18:1) (EC 3.1.3.27), no gene assigned.
- 2 S-Adenosyl-L-methionine + Phosphatidylglycerol dioctadec-11-enoyl => 2 S-Adenosyl-homocysteine + 2 H+ + cyclopropane phosphatidylglycerol dioctadec-11,12-cyclo-anoyl in the cytosol. cyclopropane fatty acid synthase (Phosphatidylglycerol, n-C18:0) (EC 2.1.1.79), no gene assigned.
- H2O + Phosphatidylglycerol dioctadec-11-enoyl => H+ + octadecenoate + 2-Acyl-sn-glycero-3-phosphoglycerol octadec-11-enoyl in the cytosol. Phospholipase A1 (phosphatidylglycerol, n-C18:1) (periplasm) (EC 3.1.1.32), no gene assigned.
- H2O + Phosphatidylglycerol dioctadec-11-enoyl => H+ + octadecenoate + 1-Acyl-sn-glycero-3-phosphoglycerol octadec-11-enoyl in the cytosol. Phospholipase A2 (phosphatidylglycerol, n-C18:1) (periplasm) (EC 3.1.1.4), no gene assigned.
- ATP + Phosphate + H+ <=> ADP + PPi in the cytosol. polyphosphate kinase (EC 2.7.4.1), no gene assigned.
- H2O + UDP-N-acetylglucosamine => UMP + N-Acetyl-D-glucosamine1-phosphate in the cytosol. UDP-N-acetyl-D-glucosamine pyrophosphohydrolase (periplasm) (EC 3.6.1.45), no gene assigned.
- H2O + UDP-galactose => UMP + D-Galactose 1-phosphate in the cytosol. UDPgalactose pyrophosphohydrolase (EC 3.6.1.45), no gene assigned.
- H2O + D-Galactose 1-phosphate => Phosphate + H+ + Galactose in the cytosol. D-galactose 1-phosphatase (EC 3.1.3.10), no gene assigned.
- H2O + UDPglucuronate => UMP + D-Glucuronate 1-phosphate in the cytosol. UDP-D-glucuronate pyrophosphohydrolase (periplasm) (EC 3.6.1.45), no gene assigned.
- NADH + H+ + L-Sorbose => NAD + D-Gulitol in the cytosol. L-sorbitol dehydrogenase (L-sorbose-producing) (EC 1.1.1.14), no gene assigned.
- Amylose <=> Glycogen in the cytosol. 1,4-alpha-glucan branching enzyme (EC 2.4.1.18), no gene assigned.
- Phosphate + H+ + Glycogen <=> Glucose-1-phosphate + glycogen(n-1) in the cytosol. cpd00155 phosphorylase (EC 2.4.1.1), no gene assigned.
- Phosphate + H+ + branching glycogen <=> Glucose-1-phosphate + glycogen(n-1)branch in the cytosol. glycogen phosphorylase (EC 2.4.1.1), no gene assigned.
- ADPglucose + glycogen(n-1) <=> ADP + Glycogen in the cytosol. glycogen synthase (ADPGlc) (EC 2.4.1.21), no gene assigned.
- Glycogen <=> branching glycogen in the cytosol. 1,4-alpha-glucan branching enzyme (glycogen -> bglycogen) (EC 2.4.1.18), no gene assigned.
- UDP-glucose + glycogen(n-1) <=> UDP + Glycogen in the cytosol. glycogen synthase (UDPGlc) (EC 2.4.1.11), no gene assigned.
- NADH + L-Glutamyl 5-phosphate <=> NAD + Phosphate + L-Glutamate5-semialdehyde in the cytosol. glutamate-5-semialdehyde dehydrogenase (EC 1.2.1.41), no gene assigned.
- ATP + CoA + H+ + hexacosanoate => PPi + AMP + Hexacosanoyl-CoA in the cytosol. fatty-acid--CoA ligase (n-C26:0), peroxisomal (EC 6.2.1.3), no gene assigned.
- ATP + CoA + H+ + tetracosanoate => PPi + AMP + Lignoceroyl-CoA in the cytosol. fatty-acid--CoA ligase (n-C24:0), peroxisomal (EC 6.2.1.3), no gene assigned.
- H2O + Octadecynoyl-ACP => H+ + ACP + octadecynoate in the cytosol. fatty-acyl-ACP hydrolase (EC 3.1.2.14), no gene assigned.
- ATP + CoA + H+ + octadecynoate => PPi + AMP + Octadecynoyl-CoA in the cytosol. fatty-acid--CoA ligase (octadecynoate) (EC 6.2.1.3), no gene assigned.
- H2O + trans-Hexacos-2-enoyl-CoA <=> (S)-3-Hydroxyhexacosyl-CoA in the cytosol. 3-hydroxyacyl-CoA dehydratase (3-hydroxyhexacosyl-CoA), peroxisomal (EC 4.2.1.17), no gene assigned.
- NADH + H+ + Ubiquinone-6 => NAD + Ubiquinol-6 in the cytosol. NADH dehydrogenase, mitochondrial (EC 1.6.99.3), no gene assigned.
- GDP + GTP <=> Phosphate + H+ + GppppG in the cytosol. ATP adenylyltransferase (EC 2.7.7.53), no gene assigned.
- Phosphate + H+ + P1-(5'-adenosyl),P4-(5'-guanosyl) tetraphosphate => ADP + GTP in the cytosol. ATP adenylyltransferase (EC 2.7.7.53), no gene assigned.
- AIR => Phosphate + Glycolaldehyde + Toxopyrimidine in the cytosol. 4-amino-5-hydroxymethyl-2-methylpyrimidine synthetase, no gene assigned.
- 2,3-Dihydroxy-3-methylvalerate => H2O + (R)-2-Oxo-3-methylpentanoate in the cytosol. dihydroxy-acid dehydratase (2,3-dihydroxy-3-methylpentanoate) (EC 4.2.1.9), no gene assigned.
- Starch <=> Dextrin in the cytosol. alpha-amylase (EC 3.2.1.1), no gene assigned.
- 2 H2O + Arabinan <=> 3 L-Arabinose in the cytosol. alpha-N-arabinofuranosidase (EC 3.2.1.55), no gene assigned.
- H2O + Phytate => Phosphate + H+ + Inositol 1,3,4,5,6-pentakisphosphate in the cytosol. 3-phytase (EC 3.1.3.8), no gene assigned.
- H2O + Salicin-6P => D-glucose-6-phosphate + Saligenin in the cytosol. Salicin 6-phosphate glucohydrolase (EC 3.2.1.86), no gene assigned.
- H2O + 1,4-beta-D-Xylan <=> Xylose in the cytosol. xylan 1,4-beta-xylosidase (EC 3.2.1.37), no gene assigned.
- ATP + CoA + Fatty acid (Iso-C16:1) => PPi + AMP + Iso-C16:1 CoA in the cytosol. fatty-acid--CoA ligase (Iso-C16:1) (EC 6.2.1.3), no gene assigned.
- ATP + CoA + Fatty acid (Anteiso-C17:1) => PPi + AMP + Anteiso-C17:1 CoA in the cytosol. fatty-acid--CoA ligase (anteiso-C17:1) (EC 6.2.1.3), no gene assigned.
- ATP + CoA + Fatty acid (Iso-C17:1) => PPi + AMP + Iso-C17:1 CoA in the cytosol. fatty-acid--CoA ligase (Iso-C17:1) (EC 6.2.1.3), no gene assigned.
- H2O + CMP + H+ => NH3 + UMP in the cytosol. dCMP deaminase (CMP) (EC 3.5.4.12), no gene assigned.
- NAD + GTP => NADP + GDP in the cytosol. NAD kinase (GTP) (EC 2.7.1.23), no gene assigned.
- NAD + dGTP => NADP + dGDP in the cytosol. NAD kinase (dGTP) (EC 2.7.1.23), no gene assigned.
- NAD + TTP => NADP + dTDP in the cytosol. NAD kinase (dTTP) (EC 2.7.1.23), no gene assigned.
- H2O + ATP + Cbl <=> Phosphate + PPi + Calomide in the cytosol. cob(I)alamin adenosyltransferase (EC 2.5.1.17), no gene assigned.
- H2O + Phosphatidylglycerophosphate => Phosphate + H+ + Phospatidylglycerol (Ecoli) in the cytosol. Phosphatidylglycerol phosphate phosphatase (Ecoli) (EC 3.1.3.27), no gene assigned.
- 45 CDPglycerol + N-Acetyl-beta-D-mannosaminyl-1,4-N-acetyl-D- glucosaminyldiphosphoundecaprenol => 45 CMP + Prenol-45n teichoic acid in the cytosol. CDP-glycerol:poly(glycerophosphate) glycerophosphotransferase (EC 2.7.8.12), no gene assigned.
- 45 UDP-glucose + Prenol-45n teichoic acid => 45 UDP + Prenol-45n teichoic acid-glucose substituted in the cytosol. Poly(glycerol-phosphate) alpha-glucosyltransferase (EC 2.4.1.52), no gene assigned.
- CO2 + Diisoheptadecanoylphosphatidylethanolamine => 2 H+ + Diisoheptadecanoylphosphatidylserine in the cytosol. isoheptadecanoyl-phosphatidylserine decarboxylase (EC 4.1.1.65), no gene assigned.
- CO2 + Dianteisoheptadecanoylphosphatidylethanolamine => 2 H+ + Dianteisoheptadecanoylphosphatidylserine in the cytosol. anteisoheptadecanoyl-phosphatidylserine decarboxylase (EC 4.1.1.65), no gene assigned.
- CO2 + Diisotetradecanoylphosphatidylethanolamine => 2 H+ + Diisotetradecanoylphosphatidylserine in the cytosol. isotetradecanoyl-phosphatidylserine decarboxylase (EC 4.1.1.65), no gene assigned.
- CO2 + Diisopentadecanoylphosphatidylethanolamine => 2 H+ + Diisopentadecanoylphosphatidylserine in the cytosol. isopentadecanoyl-phosphatidylserine decarboxylase (EC 4.1.1.65), no gene assigned.
- CO2 + Dianteisopentadecanoylphosphatidylethanolamine => 2 H+ + Dianteisopentadecanoylphosphatidylserine in the cytosol. anteisopentadecanoyl-phosphatidylserine decarboxylase (EC 4.1.1.65), no gene assigned.
- CO2 + Diisohexadecanoylphosphatidylethanolamine => 2 H+ + Diisohexadecanoylphosphatidylserine in the cytosol. isohexadecanoyl-phosphatidylserine decarboxylase (EC 4.1.1.65), no gene assigned.
- ATP + 1,2-Diisoheptadecanoyl-sn-glycerol => ADP + 1,2-diisoheptadecanoyl-sn-glycerol 3-phosphate in the cytosol. isoheptadecanoyl-Diacylglycerol kinase (EC 2.7.1.107), no gene assigned.
- ATP + 1,2-Dianteisoheptadecanoyl-sn-glycerol => ADP + 1,2-dianteisoheptadecanoyl-sn-glycerol 3-phosphate in the cytosol. anteisoheptadecanoyl-Diacylglycerol kinase (EC 2.7.1.107), no gene assigned.
- ATP + 1,2-Diisotetradecanoyl-sn-glycerol => ADP + 1,2-diisotetradecanoyl-sn-glycerol 3-phosphate in the cytosol. isotetradecanoyl-Diacylglycerol kinase (EC 2.7.1.107), no gene assigned.
- ATP + 1,2-Diisopentadecanoyl-sn-glycerol => ADP + 1,2-diisopentadecanoyl-sn-glycerol 3-phosphate in the cytosol. isopentadecanoyl-Diacylglycerol kinase (EC 2.7.1.107), no gene assigned.
- ATP + 1,2-Dianteisopentadecanoyl-sn-glycerol => ADP + 1,2-dianteisopentadecanoyl-sn-glycerol 3-phosphate in the cytosol. anteisopentadecanoyl-Diacylglycerol kinase (EC 2.7.1.107), no gene assigned.
- ATP + 1,2-Diisohexadecanoyl-sn-glycerol => ADP + 1,2-diisohexadecanoyl-sn-glycerol 3-phosphate in the cytosol. isohexadecanoyl-Diacylglycerol kinase (EC 2.7.1.107), no gene assigned.
- H2O + Diisoheptadecanoylphosphatidylglycerophosphate => Phosphate + H+ + Diisoheptadecanoylphosphatidylglycerol in the cytosol. isoheptadecanoyl-Phosphatidylglycerophosphate phosphohydrolase (EC 3.1.3.27), no gene assigned.
- H2O + Dianteisoheptadecanoylphosphatidylglycerophosphate => Phosphate + H+ + Dianteisoheptadecanoylphosphatidylglycerol in the cytosol. anteisoheptadecanoyl-Phosphatidylglycerophosphate phosphohydrolase (EC 3.1.3.27), no gene assigned.
- H2O + Diisotetradecanoylphosphatidylglycerophosphate => Phosphate + H+ + Diisotetradecanoylphosphatidylglycerol in the cytosol. isotetradecanoyl-Phosphatidylglycerophosphate phosphohydrolase (EC 3.1.3.27), no gene assigned.
- H2O + Diisopentadecanoylphosphatidylglycerophosphate => Phosphate + H+ + Diisopentadecanoylphosphatidylglycerol in the cytosol. isopentadecanoyl-Phosphatidylglycerophosphate phosphohydrolase (EC 3.1.3.27), no gene assigned.
- H2O + Dianteisopentadecanoylphosphatidylglycerophosphate => Phosphate + H+ + Dianteisopentadecanoylphosphatidylglycerol in the cytosol. anteisopentadecanoyl-Phosphatidylglycerophosphate phosphohydrolase (EC 3.1.3.27), no gene assigned.
- H2O + Diisohexadecanoylphosphatidylglycerophosphate => Phosphate + H+ + Diisohexadecanoylphosphatidylglycerol in the cytosol. isohexadecanoyl-Phosphatidylglycerophosphate phosphohydrolase (EC 3.1.3.27), no gene assigned.
- 24 CDPglycerol + Diglucosyl-1,2 dipalmitoylglycerol => 24 CMP + Palmitoyllipoteichoic acid (n=24), linked, unsubstituted in the cytosol. palmitoyl-lipoteichoic acid synthesis (n=24), linked, unsubstituted (EC 2.7.8.12), no gene assigned.
- 24 UDP-glucose + Palmitoyllipoteichoic acid (n=24), linked, unsubstituted => 24 UDP + Palmitoyllipoteichoic acid (n=24), linked, glucose substituted in the cytosol. palmitoyl-lipoteichoic acid synthesis (n=24), linked, glucose substituted (EC 2.4.1.52), no gene assigned.
- 24 CDPglycerol + Diglucosyl-1,2 dimyristoylglycerol => 24 CMP + Myristoyllipoteichoic acid (n=24), linked, unsubstituted in the cytosol. myristoyl-lipoteichoic acid synthesis (n=24), linked, unsubstituted (EC 2.7.8.12), no gene assigned.
- 24 UDP-glucose + Myristoyllipoteichoic acid (n=24), linked, unsubstituted => 24 UDP + Myristoyllipoteichoic acid (n=24), linked, glucose substituted in the cytosol. myristoyl-lipoteichoic acid synthesis (n=24), linked, glucose substituted (EC 2.4.1.52), no gene assigned.
- 24 CDPglycerol + Diglucosyl-1,2 distearoylglycerol => 24 CMP + Stearoyllipoteichoic acid (n=24), linked, unsubstituted in the cytosol. stearoyl-lipoteichoic acid synthesis (n=24), linked, unsubstituted (EC 2.7.8.12), no gene assigned.
- 24 UDP-glucose + Stearoyllipoteichoic acid (n=24), linked, unsubstituted => 24 UDP + Stearoyllipoteichoic acid (n=24), linked, glucose substituted in the cytosol. stearoyl-lipoteichoic acid synthesis (n=24), linked, glucose substituted (EC 2.4.1.52), no gene assigned.
- 24 CDPglycerol + Diglucosyl-1,2 diisoheptadecanoylglycerol => 24 CMP + Isoheptadecanoyllipoteichoic acid (n=24), linked, unsubstituted in the cytosol. isoheptadecanoyl-lipoteichoic acid synthesis (n=24), linked, unsubstituted (EC 2.7.8.12), no gene assigned.
- 24 UDP-glucose + Isoheptadecanoyllipoteichoic acid (n=24), linked, unsubstituted => 24 UDP + Isoheptadecanoyllipoteichoic acid (n=24), linked, glucose substituted in the cytosol. isoheptadecanoyl-lipoteichoic acid synthesis (n=24), linked, glucose substituted (EC 2.4.1.52), no gene assigned.
- 24 CDPglycerol + Diglucosyl-1,2 dianteisoheptadecanoylglycerol => 24 CMP + Anteisoheptadecanoyllipoteichoic acid (n=24), linked, unsubstituted in the cytosol. anteisoheptadecanoyl-lipoteichoic acid synthesis (n=24), linked, unsubstituted (EC 2.7.8.12), no gene assigned.
- 24 UDP-glucose + Anteisoheptadecanoyllipoteichoic acid (n=24), linked, unsubstituted => 24 UDP + Anteisoheptadecanoyllipoteichoic acid (n=24), linked, glucose substituted in the cytosol. anteisoheptadecanoyl-lipoteichoic acid synthesis (n=24), linked, glucose substituted (EC 2.4.1.52), no gene assigned.
- 24 CDPglycerol + Diglucosyl-1,2 diisotetradecanoylglycerol => 24 CMP + Isotetradecanoyllipoteichoic acid (n=24), linked, unsubstituted in the cytosol. isotetradecanoyl-lipoteichoic acid synthesis (n=24), linked, unsubstituted (EC 2.7.8.12), no gene assigned.
- 24 UDP-glucose + Isotetradecanoyllipoteichoic acid (n=24), linked, unsubstituted => 24 UDP + Isotetradecanoyllipoteichoic acid (n=24), linked, glucose substituted in the cytosol. isotetradecanoyl-lipoteichoic acid synthesis (n=24), linked, glucose substituted (EC 2.4.1.52), no gene assigned.
- 24 CDPglycerol + Diglucosyl-1,2 diisopentadecanoylglycerol => 24 CMP + Isopentadecanoyllipoteichoic acid (n=24), linked, unsubstituted in the cytosol. isopentadecanoyl-lipoteichoic acid synthesis (n=24), linked, unsubstituted (EC 2.7.8.12), no gene assigned.
- 24 UDP-glucose + Isopentadecanoyllipoteichoic acid (n=24), linked, unsubstituted => 24 UDP + Isopentadecanoyllipoteichoic acid (n=24), linked, glucose substituted in the cytosol. isopentadecanoyl-lipoteichoic acid synthesis (n=24), linked, glucose substituted (EC 2.4.1.52), no gene assigned.
- 24 CDPglycerol + Diglucosyl-1,2 dianteisopentadecanoylglycerol => 24 CMP + Anteisopentadecanoyllipoteichoic acid (n=24), linked, unsubstituted in the cytosol. anteisopentadecanoyl-lipoteichoic acid synthesis (n=24), linked, unsubstituted (EC 2.7.8.12), no gene assigned.
- 24 UDP-glucose + Anteisopentadecanoyllipoteichoic acid (n=24), linked, unsubstituted => 24 UDP + Anteisopentadecanoyllipoteichoic acid (n=24), linked, glucose substituted in the cytosol. anteisopentadecanoyl-lipoteichoic acid synthesis (n=24), linked, glucose substituted (EC 2.4.1.52), no gene assigned.
- 24 CDPglycerol + Diglucosyl-1,2 diisohexadecanoylglycerol => 24 CMP + Isohexadecanoyllipoteichoic acid (n=24), linked, unsubstituted in the cytosol. isohexadecanoyl-lipoteichoic acid synthesis (n=24), linked, unsubstituted (EC 2.7.8.12), no gene assigned.
- 24 UDP-glucose + Isohexadecanoyllipoteichoic acid (n=24), linked, unsubstituted => 24 UDP + Isohexadecanoyllipoteichoic acid (n=24), linked, glucose substituted in the cytosol. isohexadecanoyl-lipoteichoic acid synthesis (n=24), linked, glucose substituted (EC 2.4.1.52), no gene assigned.
- ATP + CoA + H+ + fa1 => PPi + AMP + Iso-C14:0 CoA in the cytosol. fatty-acid--CoA ligase (Iso-C14:0) (EC 6.2.1.3), no gene assigned.
- ATP + CoA + H+ + fa4 => PPi + AMP + Anteiso-C15:0 CoA in the cytosol. fatty-acid--CoA ligase (anteiso-C15:0) (EC 6.2.1.3), no gene assigned.
- ATP + CoA + H+ + fa3 => PPi + AMP + Iso-C15:0 CoA in the cytosol. fatty-acid--CoA ligase (Iso-C15:0) (EC 6.2.1.3), no gene assigned.
- ATP + CoA + H+ + fa6 => PPi + AMP + Iso-C16:0 CoA in the cytosol. fatty-acid--CoA ligase (Iso-C16:0) (EC 6.2.1.3), no gene assigned.
- ATP + CoA + H+ + fa12 => PPi + AMP + Anteiso-C17:0 CoA in the cytosol. fatty-acid--CoA ligase (anteiso-C17:0) (EC 6.2.1.3), no gene assigned.
- ATP + CoA + H+ + fa11 => PPi + AMP + Iso-C17:0 CoA in the cytosol. fatty-acid--CoA ligase (Iso-C17:0) (EC 6.2.1.3), no gene assigned.
- S-Adenosyl-L-methionine + tRNA guanine => S-Adenosyl-homocysteine + H+ + tRNA containing N1-methylguanine in the cytosol. S-Adenosyl-L-methionine:tRNA (guanine-N1-)-methyltransferase (EC 2.1.1.31), no gene assigned.
- S-Adenosyl-L-methionine + tRNA guanine => S-Adenosyl-homocysteine + tRNA containing N7-methylguanine in the cytosol. S-Adenosyl-L-methionine:tRNA (guanine-N7-)-methyltransferase (EC 2.1.1.33), no gene assigned.
- S-Adenosyl-L-methionine + tRNA guanine => S-Adenosyl-homocysteine + H+ + tRNA containing 2'-O-methylguanosine in the cytosol. S-Adenosyl-L-methionine:tRNA (guanosine-2'-O-)-methyltransferase (EC 2.1.1.34), no gene assigned.
- H2O + Penicillin G => H+ + Benzylpenicilloic acid in the cytosol. rxn11599 (EC 3.5.2.6), no gene assigned.
- NAD + 4-(Phosphonooxy)-threonine <=> NADH + CO2 + 3-Amino-2-oxopropyl phosphate in the cytosol. 4-(phosphonooxy)threonine:NAD oxidoreductase (EC 1.1.1.262), no gene assigned.
- H2O + Plasmenylcholine => Carboxylic acid + H+ + 1-Alkenylglycerophosphocholine in the cytosol. Plasmenylcholine 2-acylhydrolase (EC 3.1.1.4), no gene assigned.
- Fe2+ + Protoporphyrin <=> Heme + 2 H+ in the cytosol. ferrochelatase, no gene assigned.
- PPi + AICAR <=> PRPP + C04051 in the cytosol. adenine phosphoribosyltransferase (EC 2.4.2.7), no gene assigned.
- H2O + Crotonyl-CoA <=> 3-Hydroxybutyryl-CoA in the cytosol. 3-Hydroxybutyryl-CoA-hydratase, no gene assigned.
- NAD + 3-Hydroxybutyryl-CoA <=> NADH + H+ + Acetoacetyl-CoA in the cytosol. 3-Hydroxybutyryl-CoA-reductase, no gene assigned.
- NADP + H+ + ferrodoxin (reduced form 4:2) <=> NADPH + ferrodoxin (oxidized form 4:2) in the cytosol. ferredoxin-NADP reductase (EC 1.18.1.2), no gene assigned.
- NADH + H+ + methylmenaquinone 7 => NAD + methymenaquinol 7 in the cytosol. NADH dehydrogenase (methylmenaquinone7 & no proton) (EC 1.6.99.3), no gene assigned.
- L-Proline + Ubiquinone-8 => H+ + 1-Pyrroline-5-carboxylate + Ubiquinol-8 in the cytosol. proline oxidase (EC 1.5.1.2), no gene assigned.
- 4-Aminobutanal + 1,3-Propanediamine + FADH2 => H2O + FAD + Spermidine in the cytosol. Spermidine dehydrogenase, no gene assigned.
- 2 Undecaprenyl-diphospho-N-acetylmuramoyl--N-acetylglucosamine-L-ala-D-glu-meso-2-6-diaminopimeloyl-D-ala-D-ala => 2 H+ + 2 Bactoprenyl diphosphate + two linked disacharide pentapeptide murein units (uncrosslinked, middle of chain) in the cytosol. Peptidoglycan subunit synthesis, no gene assigned.
- ATP + tRNA uridine + C15812 <=> PPi + AMP + C15811 + tRNA containing s2U in the cytosol. [enzyme]-S-sulfanylcysteine:tRNA-uridine sulfurtransferase(ATP-hydrolysing) (EC 2.8.1.4), no gene assigned.
- 2 H+ + 2 Cytochrome c2+ + Nitrate => H2O + Nitrite + 2 Cytochrome c3+ in the cytosol. Nitrite:(acceptor) oxidoreductase (EC 1.7.99.4), no gene assigned.